Folate metabolism in Bacteroides fragilis str 3397 T10
Subsystem of AGORA2 Bacteroides fragilis str 3397 T10, a genome-scale metabolic model of Bacteroides fragilis str 3397 T10, version 2.01. It holds 24 reactions and 32 genes.

reaction | equation | compartment | EC | gene rule | PMID
4-amino-4-deoxychorismate synthase | chorismate + L-glutamine -> 4-amino-4-deoxychorismate + L-glutamate | cytosol | 2.6.1.85 | Bacteroides_fragilis_str_3397_T10.RAST.CDS.6275 or Bacteroides_fragilis_str_3397_T10.RAST.CDS.6275 or Bacteroides_fragilis_str_3397_T10.RAST.CDS.5921 | -
4-aminobenzoate synthase | 4-amino-4-deoxychorismate -> 4-Aminobenzoate + proton + Pyruvate | cytosol | 4.1.3.38 | Bacteroides_fragilis_str_3397_T10.RAST.CDS.5922 | -
dihydropteroate synthase | 2-Amino-4-hydroxy-6-hydroxymethyl-7,8-dihydropteridine + 4-Aminobenzoate -> Dihydropteroate + Water | cytosol | 2.5.1.15 | Bacteroides_fragilis_str_3397_T10.RAST.CDS.4290 | -
dihydrofolate synthase | ATP + Dihydropteroate + L-glutamate -> ADP + 7,8-Dihydrofolate + proton + hydrogenphosphate | cytosol | 6.3.2.12 | (Bacteroides_fragilis_str_3397_T10.RAST.CDS.81 or Bacteroides_fragilis_str_3397_T10.RAST.CDS.6485 or Bacteroides_fragilis_str_3397_T10.RAST.CDS.646) and (Bacteroides_fragilis_str_3397_T10.RAST.CDS.646 or Bacteroides_fragilis_str_3397_T10.RAST.CDS.6485 or Bacteroides_fragilis_str_3397_T10.RAST.CDS.81) | -
dihydrofolate reductase | 7,8-Dihydrofolate + Nicotinamide adenine dinucleotide phosphate <-> Folate + Nicotinamide adenine dinucleotide phosphate - reduced | cytosol | 1.5.1.3 | Bacteroides_fragilis_str_3397_T10.RAST.CDS.7238 | -
Dihydrofolate Reductase | 7,8-Dihydrofolate + proton + Nicotinamide adenine dinucleotide phosphate - reduced <-> Nicotinamide adenine dinucleotide phosphate + 5,6,7,8-Tetrahydrofolate | cytosol | 1.5.1.3 | Bacteroides_fragilis_str_3397_T10.RAST.CDS.7238 | -
TetrahydrofolateL-glutamate gamma-ligase (ADP-forming) | ATP + L-glutamate + 5,6,7,8-Tetrahydrofolate -> ADP + proton + hydrogenphosphate + Tetrahydrofolyl-[Glu](2) | cytosol | 6.3.2.17 | (Bacteroides_fragilis_str_3397_T10.RAST.CDS.646 or Bacteroides_fragilis_str_3397_T10.RAST.CDS.6485 or Bacteroides_fragilis_str_3397_T10.RAST.CDS.81) and (Bacteroides_fragilis_str_3397_T10.RAST.CDS.81 or Bacteroides_fragilis_str_3397_T10.RAST.CDS.646 or Bacteroides_fragilis_str_3397_T10.RAST.CDS.6485) | -
Formate-Tetrahydrofolate Ligase | ATP + Formate + 5,6,7,8-Tetrahydrofolate -> 10-Formyltetrahydrofolate + ADP + hydrogenphosphate | cytosol | 6.3.2.17 | Bacteroides_fragilis_str_3397_T10.RAST.CDS.5883 or Bacteroides_fragilis_str_3397_T10.RAST.CDS.2259 | -
Folylpolyglutamate Synthetase (10Fthf) | 10-Formyltetrahydrofolate + ATP + 4 L-glutamate -> 10-formyltetrahydrofolate-[Glu](5) + ADP + 3 Water + proton + hydrogenphosphate | cytosol | 6.3.2.17 | (Bacteroides_fragilis_str_3397_T10.RAST.CDS.81 or Bacteroides_fragilis_str_3397_T10.RAST.CDS.6485 or Bacteroides_fragilis_str_3397_T10.RAST.CDS.646) and (Bacteroides_fragilis_str_3397_T10.RAST.CDS.6485 or Bacteroides_fragilis_str_3397_T10.RAST.CDS.646 or Bacteroides_fragilis_str_3397_T10.RAST.CDS.81) | -
Methenyltetrahydrofolate Cyclohydrolase | Water + 5,10-Methenyltetrahydrofolate <-> 10-Formyltetrahydrofolate + proton | cytosol | 3.5.4.9 | (Bacteroides_fragilis_str_3397_T10.RAST.CDS.5883 or Bacteroides_fragilis_str_3397_T10.RAST.CDS.2259) or ((Bacteroides_fragilis_str_3397_T10.RAST.CDS.6717 or Bacteroides_fragilis_str_3397_T10.RAST.CDS.1714) and (Bacteroides_fragilis_str_3397_T10.RAST.CDS.6717 or Bacteroides_fragilis_str_3397_T10.RAST.CDS.1714)) | -
Glutamate formiminotransferase (EC 2.1.2.5) @ Glutamate formyltransferase | 5-Formiminotetrahydrofolate + L-glutamate <-> N-Formimidoyl-L-glutamate + proton + 5,6,7,8-Tetrahydrofolate | cytosol | 2.1.2.5 | Bacteroides_fragilis_str_3397_T10.RAST.CDS.7648 or Bacteroides_fragilis_str_3397_T10.RAST.CDS.1216 | -
dihydropteroate synthase | 2-Amino-4-hydroxy-6-hydroxymethyl-7,8-dihydropteridine diphosphate + 4-Aminobenzoate -> Dihydropteroate + Diphosphate | cytosol | 2.5.1.15 | Bacteroides_fragilis_str_3397_T10.RAST.CDS.4290 | -
alkaline phosphatase (Dihydroneopterin) | 7,8-dihydroneopterin 3-triphosphate(4-) + 3 Water -> Dihydroneopterin + 2 proton + 3 hydrogenphosphate | cytosol | 3.1.3.1 | Bacteroides_fragilis_str_3397_T10.RAST.CDS.4318 or Bacteroides_fragilis_str_3397_T10.RAST.CDS.4865 or Bacteroides_fragilis_str_3397_T10.RAST.CDS.3652 or Bacteroides_fragilis_str_3397_T10.RAST.CDS.873 or Bacteroides_fragilis_str_3397_T10.RAST.CDS.5509 | -
dihydroneopterin aldolase | Dihydroneopterin -> 2-Amino-4-hydroxy-6-hydroxymethyl-7,8-dihydropteridine + glycolaldehyde | cytosol | 4.1.2.25 | Bacteroides_fragilis_str_3397_T10.RAST.CDS.7326 | -
2-amino-4-hydroxy-6-hydroxymethyldihydropteridine diphosphokinase | 2-Amino-4-hydroxy-6-hydroxymethyl-7,8-dihydropteridine + ATP -> 2-Amino-4-hydroxy-6-hydroxymethyl-7,8-dihydropteridine diphosphate + AMP + proton | cytosol | 2.7.6.3 | Bacteroides_fragilis_str_3397_T10.RAST.CDS.3551 or Bacteroides_fragilis_str_3397_T10.RAST.CDS.5910 or Bacteroides_fragilis_str_3397_T10.RAST.CDS.3880 | -
Meso-diaminopimelate D-dehydrogenase | meso-2,6-Diaminoheptanedioate + Water + Nicotinamide adenine dinucleotide phosphate <-> proton + L-2-Amino-6-oxopimelate + Nicotinamide adenine dinucleotide phosphate - reduced + Ammonium | cytosol | 1.4.1.16 | Bacteroides_fragilis_str_3397_T10.RAST.CDS.7176 or Bacteroides_fragilis_str_3397_T10.RAST.CDS.533 | -
Formiminotetrahydrofolate Cyclodeaminase (Ec 4.3.1.4) | 5-Formiminotetrahydrofolate + 2 proton <-> 5,10-Methenyltetrahydrofolate + Ammonium | cytosol | 3.2.1.18 | Bacteroides_fragilis_str_3397_T10.RAST.CDS.1827 or Bacteroides_fragilis_str_3397_T10.RAST.CDS.7646 | -
Methylenetetrahydrofolate Dehydrogenase (NADP) | 5,10-Methylenetetrahydrofolate + Nicotinamide adenine dinucleotide phosphate <-> 5,10-Methenyltetrahydrofolate + Nicotinamide adenine dinucleotide phosphate - reduced | cytosol | 1.5.1.5 | (Bacteroides_fragilis_str_3397_T10.RAST.CDS.6717 or Bacteroides_fragilis_str_3397_T10.RAST.CDS.1714) and (Bacteroides_fragilis_str_3397_T10.RAST.CDS.6717 or Bacteroides_fragilis_str_3397_T10.RAST.CDS.1714) | -
5-Formethyltetrahydrofolate Cyclo-Ligase | 5-formyltetrahydrofolate(2-) + ATP -> ADP + 5,10-Methenyltetrahydrofolate + hydrogenphosphate | cytosol | 6.3.3.2 | Bacteroides_fragilis_str_3397_T10.RAST.CDS.1771 | -
methylenetetrahydrofolate reductase NADPH2 | 5-Methyltetrahydrofolate + Nicotinamide adenine dinucleotide phosphate <-> 2 proton + 5,10-Methylenetetrahydrofolate + Nicotinamide adenine dinucleotide phosphate - reduced | cytosol | 1.5.1.20 | Bacteroides_fragilis_str_3397_T10.RAST.CDS.7593 or Bacteroides_fragilis_str_3397_T10.RAST.CDS.2059 or Bacteroides_fragilis_str_3397_T10.RAST.CDS.3081 | -
GTP 7, 8-8, 9-Dihydrolase | GTP + Water -> Formamidopyrimidine nucleoside triphosphate | cytosol | 3.5.4.16 | Bacteroides_fragilis_str_3397_T10.RAST.CDS.7439 | -
Formamidopyrimidine Nucleoside Triphosphate 7, 8-8, 9-Dihydrolase | Formamidopyrimidine nucleoside triphosphate + Water -> 2,5-Diaminopyrimidine nucleoside triphosphate + Formate + proton | cytosol | 3.5.4.16 | Bacteroides_fragilis_str_3397_T10.RAST.CDS.7439 | -
GTP 7, 8-8, 9-Dihydrolase | 2,5-Diaminopyrimidine nucleoside triphosphate -> 2,5-Diamino-6-(5-triphosphoryl-3,4-trihydroxy-2-oxopentyl)- amino-4-oxopyrimidine | cytosol | 3.5.4.16 | Bacteroides_fragilis_str_3397_T10.RAST.CDS.7439 | -
2-Amino-4-Hydroxy-6- (Erythro-1, 2, 3-Trihydroxypropyl) Dihydropteridine Triphosphate 7, 8-8, 9-Dihydrolase | 7,8-dihydroneopterin 3-triphosphate(4-) + Water -> 2,5-Diamino-6-(5-triphosphoryl-3,4-trihydroxy-2-oxopentyl)- amino-4-oxopyrimidine | cytosol | 3.5.4.16 | Bacteroides_fragilis_str_3397_T10.RAST.CDS.7439 | -